Purine nucleoside salvage in Phellinidium pouzarii

Class: Purine metabolism. Proteins placed by automatic annotation (unreviewed entries).

Other members. Genes: EW145_g2324 (A0A4V3XDA8)
